RIPOR2
Organism: Homo sapiens
Evidence: text mining, prediction, high-throughput screens or automatic expansion of pathway diagrams; not curated as such by hand
Identifier: Q9Y4F9
Protein name: Rho family-interacting cell polarization regulator 2

Text-mined or predicted regulation:
- E2F4 (Transcription factor E2F4) regulates transcription of RIPOR2 [HTRIdb, PAZAR, DoRothEA confidence D; PMID 17531812]
- Transcription factors without a cited paper, each regulates transcription of RIPOR2: ATF2, BCL6, EBF1, EHF, FOXP1, IRF4, MAF, MYB, NFIC, PAX5, PRDM1, RBPJ, RUNX3, TBX21 [ReMap, DoRothEA confidence D]; BACH2 [ARACNe-GTEx, HOCOMOCO, ReMap, DoRothEA confidence B]; BATF, MEF2A, MEF2B [HOCOMOCO, ReMap, DoRothEA confidence C]; CEBPA, CTCF, E2F1, EGR1, ESR1, FOXA1, GATA2, GATA3, HNF4A, MITF, PRDM14, SOX2, TAL1, TFAP2C, TP53 [PAZAR, DoRothEA confidence D]; EP300 [ENCODE-distal]; ETS1 [ARACNe-GTEx, PAZAR, DoRothEA confidence D]; FOXO1, MEIS1 [JASPAR, ReMap, DoRothEA confidence C]; MEF2C [HOCOMOCO, JASPAR, ReMap, DoRothEA confidence C]; SPI1, STAT5B [ARACNe-GTEx, ReMap, DoRothEA confidence C]; STAT1 [PAZAR, ReMap, DoRothEA confidence B]